Plasma lipoprotein remodeling

Organism: Saccharomyces cerevisiae
Source: Reactome R-SCE-8963899; GO: plasma lipoprotein particle remodeling (GO:0034369)

Inferred computationally, by protein orthology, from the curated human pathway; names of forms and residue numbers follow that pathway's proteins.

Part of: Lipoprotein metabolism
Child pathways:
- HDL remodeling

PMID: 14748713, 10488948, 14748717

Genes (sub-pathways included) (1): YJR098C